# Chromatin organisation > post-translational histone modification > histone lysine methylation > class-I histone methyltransferase activities > PRC2 histone methylation complex > VRN/FIS/EMF core subcomplexes > component EMF2/VRN2/FIS2

Organism: Triticum dicoccoides
Source: MapMan bin assignment (PLAZA 5.0)

Genes assigned to this bin (7):
- LOC119352612 (polycomb group protein EMF2B-like)
- LOC119352626 (polycomb group protein EMF2B-like)
- TRIDC2BG000130
- TRIDC2BG000420
- TRIDC5AG029300
- TRIDC5BG030790
- TRIDC5BG078180

Identifier: 12.3.3.2.1.1.3
Parent bin: Chromatin organisation > post-translational histone modification > histone lysine methylation > class-I histone methyltransferase activities > PRC2 histone methylation complex > VRN/FIS/EMF core subcomplexes
